Organism: Mangrovibacter plantisponsor. Proteins placed by automatic annotation (unreviewed entries).

Sub-pathway: 1-deoxy-D-xylulose 5-phosphate from D-glyceraldehyde 3-phosphate and pyruvate
Step 1 of 1: 1-deoxy-D-xylulose-5-phosphate synthase (EC 2.2.1.7). Genes: dxs (DES37_105157, A0A317Q0R1)
  D-glyceraldehyde 3-phosphate + pyruvate + H(+) = 1-deoxy-D-xylulose 5-phosphate + CO2 [RHEA:12605]

Pathway: 1-deoxy-D-xylulose 5-phosphate biosynthesis (metabolic intermediate biosynthesis) in Mangrovibacter plantisponsor.
